Multi-process regulation > phosphatidylinositol and inositol phosphate system > degradation > 5-phosphatase activities > type-II inositol-polyphosphate 5-phosphatase
Arabidopsis thaliana, MapMan bin assignment (MapMan store resource 532)

Identifier: 27.6.2.3.2
Parent bin: Multi-process regulation > phosphatidylinositol and inositol phosphate system > degradation > 5-phosphatase activities

Genes assigned to this bin (4):
5PTASE13, 5PTase14, 5PTase12, FRA3
